A KEGG organism pathway
Organism: Pseudomonas corrugata (Prokaryotes > Bacteria > other Gammaproteobacteria > Pseudomonas)
Derived from the reference map by orthology, which does not show that the pathway is active here.
Only part of this genome's gene assignments is listed here.

Reaction sequence 1 (genes listed for only part of it):
(1) 2-Oxoglutarate + Enzyme N6-(lipoyl)lysine => [Dihydrolipoyllysine-residue succinyltransferase] S-succinyldihydrolipoyllysine. Reaction R00621 then R03316 or R01700.
(2) [Dihydrolipoyllysine-residue succinyltransferase] S-succinyldihydrolipoyllysine <=> Succinyl-CoA + Enzyme N6-(dihydrolipoyl)lysine. Reaction R02570.
(3) Enzyme N6-(dihydrolipoyl)lysine <=> Enzyme N6-(lipoyl)lysine. Enzyme N6-(dihydrolipoyl)lysine + NAD+ <=> Enzyme N6-(lipoyl)lysine + NADH + H+ (R07618, EC 1.8.1.4). Catalysed by dihydrolipoyl dehydrogenase: AXG94_04500, AXG94_07550.
(4) Succinyl-CoA <=> Succinate. ATP + Succinate + CoA <=> ADP + Orthophosphate + Succinyl-CoA (R00405, EC 6.2.1.5). Catalysed by succinyl-CoA synthetase alpha subunit: AXG94_07540; succinyl-CoA synthetase beta subunit: sucC (AXG94_07545).
(5) Succinate <=> Fumarate. Quinone + Succinate <=> Hydroquinone + Fumarate (R02164, EC 1.3.5.1). Catalysed by succinate dehydrogenase flavoprotein subunit: sdhA (AXG94_07570); succinate dehydrogenase iron-sulfur subunit: sdhB (AXG94_07565).
(6) Fumarate <=> (S)-Malate. (S)-Malate <=> Fumarate + H2O (R01082, EC 4.2.1.2). Catalysed by fumarate hydratase, class I: AXG94_09420.
(7) (S)-Malate => Oxaloacetate. Reaction R00342 or R00361.

Reaction sequence 2:
(1) Pyruvate + Thiamin diphosphate => 2-(alpha-Hydroxyethyl)thiamine diphosphate. Pyruvate + Thiamin diphosphate <=> 2-(alpha-Hydroxyethyl)thiamine diphosphate + CO2 (R00014, EC 1.2.4.1). Catalysed by pyruvate dehydrogenase E1 component: aceE (AXG94_17615).
(2) 2-(alpha-Hydroxyethyl)thiamine diphosphate + Enzyme N6-(lipoyl)lysine <=> [Dihydrolipoyllysine-residue acetyltransferase] S-acetyldihydrolipoyllysine + Thiamin diphosphate (R03270, EC 1.2.4.1). Catalysed by pyruvate dehydrogenase E1 component: aceE.
(3) [Dihydrolipoyllysine-residue acetyltransferase] S-acetyldihydrolipoyllysine <=> Acetyl-CoA + Enzyme N6-(dihydrolipoyl)lysine. Acetyl-CoA + Enzyme N6-(dihydrolipoyl)lysine <=> CoA + [Dihydrolipoyllysine-residue acetyltransferase] S-acetyldihydrolipoyllysine (R02569, EC 2.3.1.12). Catalysed by pyruvate dehydrogenase E2 component (dihydrolipoyllysine-residue acetyltransferase): AXG94_01195, AXG94_17610.
Alternative to steps 1-3: Pyruvate => Acetyl-CoA. Pyruvate + CoA + NAD+ <=> Acetyl-CoA + CO2 + NADH + H+ (R00209, EC 1.2.1.104). Catalysed by pyruvate dehydrogenase E1 component: aceE; dihydrolipoyl dehydrogenase: AXG94_04500, AXG94_07550; pyruvate dehydrogenase E2 component (dihydrolipoyllysine-residue acetyltransferase): AXG94_01195, AXG94_17610.
(4) Enzyme N6-(dihydrolipoyl)lysine <=> Enzyme N6-(lipoyl)lysine. Reaction R07618 (AXG94_04500, AXG94_07550), as in step 3 of reaction sequence 1.

Reaction sequence 3 (genes listed for only part of it):
(1) Oxaloacetate + Acetyl-CoA <=> Citrate. Citrate + CoA <=> Acetyl-CoA + H2O + Oxaloacetate (R00351, EC 2.3.3.1). Catalysed by citrate synthase: gltA (AXG94_07585).
(2) Citrate <=> Isocitrate. Citrate <=> cis-Aconitate + H2O (R01325, EC 4.2.1.3). Catalysed by aconitate hydratase: AXG94_24650; aconitate hydratase 2 / 2-methylisocitrate dehydratase: AXG94_04140. Then: Isocitrate <=> cis-Aconitate + H2O (R01900, EC 4.2.1.3). Catalysed by aconitate hydratase: AXG94_24650; aconitate hydratase 2 / 2-methylisocitrate dehydratase: AXG94_04140. Alternatively: Citrate <=> Isocitrate (R01324, EC 4.2.1.3). Catalysed by aconitate hydratase: AXG94_24650; aconitate hydratase 2 / 2-methylisocitrate dehydratase: AXG94_04140.
(3) Isocitrate => 2-Oxoglutarate. Reaction R01899 then R00268 or R00267 or R00709.

Further reactions:
Oxaloacetate => Phosphoenolpyruvate. ATP + Oxaloacetate <=> ADP + Phosphoenolpyruvate + CO2 (R00341, EC 4.1.1.49). Catalysed by phosphoenolpyruvate carboxykinase (ATP): AXG94_16595.
Pyruvate => Oxaloacetate. ATP + Pyruvate + HCO3- <=> ADP + Orthophosphate + Oxaloacetate (R00344, EC 6.4.1.1). Catalysed by pyruvate carboxylase subunit A: AXG94_15065.

Name of this pathway: Citrate cycle (TCA cycle) - Pseudomonas corrugata
KEGG pathway pcg00020
Class: Metabolism > Carbohydrate metabolism

The citrate cycle (TCA cycle, Krebs cycle) is an important aerobic pathway for the final steps of the oxidation of carbohydrates and fatty acids. The cycle starts with acetyl-CoA, the activated form of acetate, derived from glycolysis and pyruvate oxidation for carbohydrates and from beta oxidation of fatty acids. The two-carbon acetyl group in acetyl-CoA is transferred to the four-carbon compound of oxaloacetate to form the six-carbon compound of citrate. In a series of reactions two carbons in citrate are oxidized to CO2 and the reaction pathway supplies NADH for use in the oxidative phosphorylation and other metabolic processes. The pathway also supplies important precursor metabolites including 2-oxoglutarate. At the end of the cycle the remaining four-carbon part is transformed back to oxaloacetate. According to the genome sequence data, many organisms seem to lack genes for the full cycle, but contain genes for specific segments.

Modules complete in this genome:
Citrate cycle, first carbon oxidation, oxaloacetate => 2-oxoglutarate (M00010)
Citrate cycle, second carbon oxidation, 2-oxoglutarate => oxaloacetate (M00011)
Gluconeogenesis, oxaloacetate => fructose-6P (M00003)
Pyruvate oxidation, pyruvate => acetyl-CoA (M00307)
Methylcitrate cycle (M00982)
